Secondary metabolism > terpenoids > cycloartenol biosynthesis > squalene synthase
Aegilops tauschii, MapMan bin assignment (PLAZA 5.0)

Identifier: 9.1.5.1
Parent bin: Secondary metabolism > terpenoids > cycloartenol biosynthesis

Genes assigned to this bin (1):
- AET5Gv21053700
